Organism: Hymenobacter persicinus. Proteins placed by automatic annotation (unreviewed entries).

Sub-pathway: CoA from (R)-pantothenate
Step 1 of 5: pantothenate kinase (EC 2.7.1.33). Genes: coaX (EWM57_13140, A0A4Q5LA40)
  (R)-pantothenate + ATP = (R)-4'-phosphopantothenate + ADP + H(+) [RHEA:16373]
Step 4 of 5: pantetheine-phosphate adenylyltransferase (EC 2.7.7.3). Genes: coaD (EWM57_20180, A0A4Q5L6G4)
  (R)-4'-phosphopantetheine + ATP + H(+) = 3'-dephospho-CoA + diphosphate [RHEA:19801]
Step 5 of 5: dephospho-CoA kinase (EC 2.7.1.24). Genes: coaE (EWM57_12815, A0A4Q5L9Y8)
  3'-dephospho-CoA + ATP = ADP + CoA + H(+) [RHEA:18245]

Pathway: coenzyme A biosynthesis (cofactor biosynthesis) in Hymenobacter persicinus.
